MapMan bin: Vesicle trafficking > post-Golgi trafficking > target membrane fusion > regulation > tethering factor (TNO1)
Species: Eucalyptus grandis
Database: MapMan bin assignment (PLAZA 5.0)
Identifier: 22.3.5.2.2
Parent bin: Vesicle trafficking > post-Golgi trafficking > target membrane fusion > regulation

Genes assigned to this bin (1):
- LOC104415730 (golgin subfamily A member 4)
